A KEGG organism pathway
Organism: Shewanella zhangzhouensis (Prokaryotes > Bacteria > other Gammaproteobacteria > Shewanella)
The steps and any description are KEGG's general ones. This genome's genes are matched to them by orthology.

## Reaction sequence 1 (genes listed for only part of it)
1. Pyruvate => (R)-2-Methylmalate. Reaction R07399. No gene is listed for this step.
2. (R)-2-Methylmalate <=> 2-Methylmaleate. (R)-2-Methylmalate <=> 2-Methylmaleate + H2O (R03896, EC 4.2.1.35). Catalysed by 3-isopropylmalate/(R)-2-methylmalate dehydratase large subunit: leuC (K0H63_01770); 3-isopropylmalate/(R)-2-methylmalate dehydratase small subunit: leuD (K0H63_01775).
3. 2-Methylmaleate <=> D-erythro-3-Methylmalate. 2-Methylmaleate + H2O <=> D-erythro-3-Methylmalate (R03898, EC 4.2.1.35). Catalysed by 3-isopropylmalate/(R)-2-methylmalate dehydratase large subunit: leuC; 3-isopropylmalate/(R)-2-methylmalate dehydratase small subunit: leuD.
4. D-erythro-3-Methylmalate <=> 2-Oxobutanoate. 2-Oxobutanoate + CO2 + NADH + H+ <=> D-erythro-3-Methylmalate + NAD+ (R00994, EC 1.1.1.85). Catalysed by 3-isopropylmalate dehydrogenase: leuB (K0H63_01765).

## Further reactions
* Pyruvate => (S)-2-Acetolactate. (S)-2-Acetolactate + CO2 <=> 2 Pyruvate (R00226, EC 2.2.1.6). Catalysed by acetolactate synthase I/II/III large subunit: K0H63_11320, ilvG (K0H63_17955); acetolactate synthase I/III small subunit: ilvN (K0H63_11325); acetolactate synthase II small subunit: ilvM (K0H63_17950).
* Itaconate <=> Itaconyl-CoA. ATP + Itaconate + CoA <=> ADP + Orthophosphate + Itaconyl-CoA (R02404, EC 6.2.1.5). Catalysed by succinyl-CoA synthetase alpha subunit: sucD (K0H63_07665); succinyl-CoA synthetase beta subunit: sucC (K0H63_07660).

The pathway described above: C5-Branched dibasic acid metabolism - Shewanella zhangzhouensis
KEGG pathway szh00660
Class: Metabolism > Carbohydrate metabolism
